# Glyoxylate and dicarboxylate metabolism - Hydrogenophaga crassostreae
KEGG pathway hyl00630
Organism: Hydrogenophaga crassostreae (Prokaryotes > Bacteria > Betaproteobacteria > Hydrogenophaga)
Projected from a reference pathway through KEGG orthologs, so not all of it need apply to this organism.
Only part of this genome's gene assignments is listed here.
Class: Metabolism > Carbohydrate metabolism

Glyoxylate cycle (module M00012, complete in this genome)
Step 1: Acetyl-CoA + Oxaloacetate <=> Citrate. Citrate + CoA <=> Acetyl-CoA + H2O + Oxaloacetate (R00351, EC 2.3.3.1). Catalysed by citrate synthase: LPB072_16660.
Step 2: Citrate <=> cis-Aconitate. Citrate <=> cis-Aconitate + H2O (R01325, EC 4.2.1.3). Catalysed by aconitate hydratase 2 / 2-methylisocitrate dehydratase: LPB072_16615; aconitate hydratase A / 2-methylisocitrate dehydratase: acnA (LPB072_16595).
Step 3: cis-Aconitate <=> Isocitrate. Isocitrate <=> cis-Aconitate + H2O (R01900, EC 4.2.1.3). Catalysed by aconitate hydratase 2 / 2-methylisocitrate dehydratase: LPB072_16615; aconitate hydratase A / 2-methylisocitrate dehydratase: acnA.
Step 4: Isocitrate => Glyoxylate. Isocitrate <=> Succinate + Glyoxylate (R00479, EC 4.1.3.1). Catalysed by isocitrate/methylisocitrate lyase: LPB072_13285.
Step 5: Acetyl-CoA + Glyoxylate <=> (S)-Malate. (S)-Malate + CoA <=> Acetyl-CoA + H2O + Glyoxylate (R00472, EC 2.3.3.9). Catalysed by malate synthase: LPB072_02055.
Step 6: (S)-Malate <=> Oxaloacetate. (S)-Malate + NAD+ <=> Oxaloacetate + NADH + H+ (R00342, EC 1.1.1.37). Catalysed by malate dehydrogenase: LPB072_16625.

Propanoyl-CoA metabolism, propanoyl-CoA => succinyl-CoA (module M00741, partly present)
Step 1: Propanoyl-CoA => (S)-Methylmalonyl-CoA. ATP + Propanoyl-CoA + HCO3- <=> ADP + Orthophosphate + (S)-Methylmalonyl-CoA (R01859, EC 6.4.1.3). Catalysed by propionyl-CoA carboxylase alpha subunit: LPB072_09775; propionyl-CoA carboxylase beta subunit: LPB072_09770.
Step 2: (S)-Methylmalonyl-CoA => (R)-Methylmalonyl-CoA. Reaction R02765.
Step 3: (R)-Methylmalonyl-CoA <=> Succinyl-CoA (R00833, EC 5.4.99.2). Catalysed by methylmalonyl-CoA mutase: LPB072_09760.

Further reactions
- Acetyl-CoA => Acetoacetyl-CoA. 2 Acetyl-CoA <=> CoA + Acetoacetyl-CoA (R00238, EC 2.3.1.16, 2.3.1.9). Catalysed by acetyl-CoA C-acetyltransferase: LPB072_04205, LPB072_04275, LPB072_06915, LPB072_09725, LPB072_10965, LPB072_16180, LPB072_20390.
- Acetoacetyl-CoA => (R)-3-Hydroxybutanoyl-CoA. (R)-3-Hydroxybutanoyl-CoA + NADP+ <=> Acetoacetyl-CoA + NADPH + H+ (R01977, EC 1.1.1.36). Catalysed by acetoacetyl-CoA reductase: LPB072_09730.
- D-Ribulose 1,5-bisphosphate => 2-Phosphoglycolate + 3-Phospho-D-glycerate. D-Ribulose 1,5-bisphosphate + Oxygen <=> 3-Phospho-D-glycerate + 2-Phosphoglycolate (R03140, EC 4.1.1.39). Catalysed by ribulose-bisphosphate carboxylase large chain: LPB072_18325; ribulose-bisphosphate carboxylase small chain: LPB072_18320.
- 2-Phosphoglycolate => Glycolate. 2-Phosphoglycolate + H2O <=> Glycolate + Orthophosphate (R01334, EC 3.1.3.18). Catalysed by phosphoglycolate phosphatase: LPB072_16865, LPB072_18345, LPB072_21545.
- Glycolate + Oxygen <=> Glyoxylate + Hydrogen peroxide (R00475, EC 1.1.3.15). Catalysed by glycolate dehydrogenase FAD-linked subunit: LPB072_00680; glycolate dehydrogenase FAD-binding subunit: LPB072_01180; glycolate dehydrogenase iron-sulfur subunit: LPB072_01175.
- Glycine => L-Serine. 5,10-Methylenetetrahydrofolate + Glycine + H2O <=> Tetrahydrofolate + L-Serine (R00945, EC 2.1.2.1). Catalysed by glycine hydroxymethyltransferase: glyA (LPB072_08840), LPB072_15960.
- Hydroxypyruvate => D-Glycerate. D-Glycerate + NAD+ <=> Hydroxypyruvate + NADH + H+ (R01388, EC 1.1.1.81). Catalysed by glyoxylate/hydroxypyruvate/2-ketogluconate reductase: LPB072_15880; glyoxylate/hydroxypyruvate reductase: LPB072_20275.
- Hydroxypyruvate => D-Glycerate. D-Glycerate + NADP+ <=> Hydroxypyruvate + NADPH + H+ (R01392, EC 1.1.1.79, 1.1.1.81). Catalysed by glyoxylate/hydroxypyruvate/2-ketogluconate reductase: LPB072_15880; glyoxylate/hydroxypyruvate reductase: LPB072_20275.
- Glycine => Ammonia. Glycine + Tetrahydrofolate + NAD+ <=> 5,10-Methylenetetrahydrofolate + Ammonia + CO2 + NADH + H+ (R01221, EC 1.4.1.27). Catalysed by glycine cleavage system P protein (glycine dehydrogenase): LPB072_08280; dihydrolipoyl dehydrogenase: LPB072_10630, LPB072_10710; glycine cleavage system T protein (aminomethyltransferase): gcvT (LPB072_08295).
- Formate <=> CO2. Formate + NAD+ <=> H+ + CO2 + NADH (R00519, EC 1.17.1.9). Catalysed by formate dehydrogenase major subunit: LPB072_06740; formate dehydrogenase subunit delta: LPB072_06750.
- Glycolate <=> Glyoxylate. Glycolate + NADP+ <=> Glyoxylate + NADPH + H+ (R00465, EC 1.1.1.79). Catalysed by glyoxylate/hydroxypyruvate/2-ketogluconate reductase: LPB072_15880; glyoxylate/hydroxypyruvate reductase: LPB072_20275.
- Glycolate => Glyoxylate. Glycolate + Acceptor <=> Glyoxylate + Reduced acceptor (R00476, EC 1.1.99.14). Catalysed by glycolate dehydrogenase FAD-linked subunit: LPB072_00680; glycolate dehydrogenase FAD-binding subunit: LPB072_01180; glycolate dehydrogenase iron-sulfur subunit: LPB072_01175.
- L-Glutamate => L-Glutamine. ATP + L-Glutamate + Ammonia <=> ADP + Orthophosphate + L-Glutamine (R00253, EC 6.3.1.2). Catalysed by glutamine synthetase: LPB072_00425, LPB072_09205, LPB072_09685, LPB072_21910.
- D-Glycerate <=> 2-Hydroxy-3-oxopropanoate. D-Glycerate + NAD+ <=> 2-Hydroxy-3-oxopropanoate + NADH + H+ (R01745, EC 1.1.1.60). Catalysed by 2-hydroxy-3-oxopropionate reductase: LPB072_14660, LPB072_22725.
- D-Glycerate <=> 2-Hydroxy-3-oxopropanoate. D-Glycerate + NADP+ <=> 2-Hydroxy-3-oxopropanoate + NADPH + H+ (R01747, EC 1.1.1.60). Catalysed by 2-hydroxy-3-oxopropionate reductase: LPB072_14660, LPB072_22725.
- D-Glycerate => 2-Phospho-D-glycerate. D-Glycerate + ATP <=> 2-Phospho-D-glycerate + ADP (R08572, EC 2.7.1.165). Catalysed by glycerate 2-kinase: LPB072_16450, LPB072_22730.
- Acetate => Acetyl-CoA. ATP + Acetate + CoA <=> AMP + Diphosphate + Acetyl-CoA (R00235, EC 6.2.1.1). Catalysed by acetyl-CoA synthetase: LPB072_05340, LPB072_13390.
- 4-Hydroxy-2-oxoglutarate <=> Pyruvate + Glyoxylate (R00470, EC 4.1.3.42). Catalysed by 2-dehydro-3-deoxyphosphogluconate aldolase / (4S)-4-hydroxy-2-oxoglutarate aldolase: LPB072_14925.
- N-Formylderivatives => Formate. N-Formyl-L-glutamate + H2O <=> Formate + L-Glutamate (R00525, EC 3.5.1.68). Catalysed by N-formylglutamate deformylase: LPB072_12590.
- N-Formylderivatives => Formate. 10-Formyltetrahydrofolate + H2O <=> Formate + Tetrahydrofolate (R00944, EC 3.5.1.10). Catalysed by formyltetrahydrofolate deformylase: LPB072_00695.
- N-Formylderivatives => Formate. L-Formylkynurenine + H2O <=> Formate + L-Kynurenine (R01959, EC 3.5.1.9). Catalysed by arylformamidase: LPB072_15650.
- meso-Tartaric acid <=> 2-Hydroxy-3-oxosuccinate. meso-Tartaric acid + NAD+ <=> 2-Hydroxy-3-oxosuccinate + NADH + H+ (R02545, EC 1.1.1.93). Catalysed by tartrate dehydrogenase/decarboxylase / D-malate dehydrogenase: LPB072_14105.
- (R,R)-Tartaric acid <=> 2-Hydroxy-3-oxosuccinate. (R,R)-Tartaric acid + NAD+ <=> 2-Hydroxy-3-oxosuccinate + NADH + H+ (R06180, EC 1.1.1.93). Catalysed by tartrate dehydrogenase/decarboxylase / D-malate dehydrogenase: LPB072_14105.

Modules complete in this genome
- Glyoxylate cycle (M00012)
- Glycine cleavage system (M00621)
